Pathway: Chlorocyclohexane and chlorobenzene degradation - Kibdelosporangium phytohabitans
KEGG pathway kphy00361
Organism: Kibdelosporangium phytohabitans (Prokaryotes > Bacteria > Actinomycetota > Kibdelosporangium)
Genes are placed on KEGG's reference pathway by orthology. The organism may not use every step.
Class: Metabolism > Xenobiotics biodegradation and metabolism

[Reactions]
- 2-Chloromaleylacetate => 2-Maleylacetate. 2-Chloromaleylacetate + NADH <=> 2-Maleylacetate + NAD+ + Cl- (R05355, EC 1.3.1.32). Catalysed by maleylacetate reductase: AOZ06_37210.
- 1,3,4,6-Tetrachloro-1,4-cyclohexadiene => 2,4,5-Trichloro-2,5-cyclohexadiene-1-ol. 1,3,4,6-Tetrachloro-1,4-cyclohexadiene + H2O <=> 2,4,5-Trichloro-2,5-cyclohexadiene-1-ol + Hydrochloric acid (R05369, EC 3.8.1.5). Catalysed by haloalkane dehalogenase: AOZ06_18990.
- 2,4,5-Trichloro-2,5-cyclohexadiene-1-ol => 2,5-Dichloro-2,5-cyclohexadiene-1,4-diol. 2,4,5-Trichloro-2,5-cyclohexadiene-1-ol + H2O <=> 2,5-Dichloro-2,5-cyclohexadiene-1,4-diol + Hydrochloric acid (R05370, EC 3.8.1.5). Catalysed by haloalkane dehalogenase: AOZ06_18990.
- 2,5-Dichloro-carboxymethylenebut-2-en-4-olide => 2,5-Dichloro-4-oxohex-2-enedioate. 2,5-Dichloro-carboxymethylenebut-2-en-4-olide + H2O <=> 2,5-Dichloro-4-oxohex-2-enedioate (R06835, EC 3.1.1.45). Catalysed by carboxymethylenebutenolidase: AOZ06_37335.
- 2,5-Dichloro-4-oxohex-2-enedioate => 2-Chloro-3-oxoadipate. 2,5-Dichloro-4-oxohex-2-enedioate + 2 NADH + 2 H+ <=> 2-Chloro-3-oxoadipate + Hydrochloric acid + 2 NAD+ (R06848, EC 1.3.1.32). Catalysed by maleylacetate reductase: AOZ06_37210.
- Chloroacetic acid => Glycolate. Chloroacetic acid + H2O <=> Glycolate + Hydrochloric acid (R05287, EC 3.8.1.3). Catalysed by haloacetate dehalogenase: AOZ06_18530, AOZ06_39255, AOZ06_46360.
- cis-2-Chloro-4-carboxymethylenebut-2-en-1,4-olide => 2-Chloromaleylacetate. cis-2-Chloro-4-carboxymethylenebut-2-en-1,4-olide + H2O <=> 2-Chloromaleylacetate (R05511, EC 3.1.1.45). Catalysed by carboxymethylenebutenolidase: AOZ06_37335.
- trans-4-Carboxymethylenebut-2-en-4-olide => 2-Maleylacetate. trans-4-Carboxymethylenebut-2-en-4-olide + H2O <=> 2-Maleylacetate (R06838, EC 3.1.1.45). Catalysed by carboxymethylenebutenolidase: AOZ06_37335.
- 2,4-Dichlorophenol => 3,5-Dichlorocatechol. 2,4-Dichlorophenol + Oxygen + NADPH + H+ <=> 3,5-Dichlorocatechol + NADP+ + H2O (R03997, EC 1.14.13.20). Catalysed by 2,4-dichlorophenol 6-monooxygenase: AOZ06_37215.
- 4-Chlorophenol => 4-Chlorocatechol. 4-Chlorophenol + Oxygen + NADPH + H+ <=> 4-Chlorocatechol + NADP+ + H2O (R05441, EC 1.14.13.20). Catalysed by 2,4-dichlorophenol 6-monooxygenase: AOZ06_37215.
- cis-4-Carboxymethylenebut-2-en-4-olide => 2-Maleylacetate. cis-4-Carboxymethylenebut-2-en-4-olide + H2O <=> 2-Maleylacetate (R03893, EC 3.1.1.45). Catalysed by carboxymethylenebutenolidase: AOZ06_37335.
- 3-Chloro-cis,cis-muconate => Protoanemonin. 3-Chloro-cis,cis-muconate <=> Protoanemonin + Hydrochloric acid + CO2 (R05390, EC 5.5.1.1). Catalysed by muconate cycloisomerase: AOZ06_10800.
- Protoanemonin => cis-Acetylacrylate. Protoanemonin + H2O <=> cis-Acetylacrylate (R05510, EC 3.1.1.45). Catalysed by carboxymethylenebutenolidase: AOZ06_37335.
- 4-Chlorocatechol => 5-Chloro-2-hydroxymuconic semialdehyde. 4-Chlorocatechol + Oxygen <=> 5-Chloro-2-hydroxymuconic semialdehyde (R05406, EC 1.13.11.2). Catalysed by catechol 2,3-dioxygenase: AOZ06_28925.
- beta-1,2,3,4,5,6-Hexachlorocyclohexane => beta-2,3,4,5,6-Pentachlorocyclohexanol. beta-1,2,3,4,5,6-Hexachlorocyclohexane + H2O <=> beta-2,3,4,5,6-Pentachlorocyclohexanol + Hydrochloric acid (R07669, EC 3.8.1.5). Catalysed by haloalkane dehalogenase: AOZ06_18990.
- beta-2,3,4,5,6-Pentachlorocyclohexanol => beta-2,3,5,6-Tetrachloro-1,4-cyclohexanediol. beta-2,3,4,5,6-Pentachlorocyclohexanol + H2O <=> beta-2,3,5,6-Tetrachloro-1,4-cyclohexanediol + Hydrochloric acid (R07670, EC 3.8.1.5). Catalysed by haloalkane dehalogenase: AOZ06_18990.
- 2,3,5-Trichlorodienelactone => 2,3,5-Trichloromaleylacetate. 2,3,5-Trichlorodienelactone + H2O <=> 2,3,5-Trichloromaleylacetate (R09136, EC 3.1.1.45). Catalysed by carboxymethylenebutenolidase: AOZ06_37335.
- 2,3,5-Trichloromaleylacetate => 2,4-Dichloro-3-oxoadipate. 2,3,5-Trichloromaleylacetate + 2 NADH + 2 H+ <=> 2,4-Dichloro-3-oxoadipate + 2 NAD+ + Hydrochloric acid (R09137, EC 1.3.1.32). Catalysed by maleylacetate reductase: AOZ06_37210.
- 2,3,5-Trichloromaleylacetate => 2,4-Dichloro-3-oxoadipate. 2,3,5-Trichloromaleylacetate + 2 NADPH + 2 H+ <=> 2,4-Dichloro-3-oxoadipate + 2 NADP+ + Hydrochloric acid (R09138, EC 1.3.1.32). Catalysed by maleylacetate reductase: AOZ06_37210.

[Compounds on the reference map, across all species]
CO2; Succinate; Catechol; Phenol; Glycolate; Hydroquinone; 2-Hydroxymuconate semialdehyde; Benzene; 4-Chlorophenol; 2-Maleylacetate; 4-Chlorocatechol; Pentachlorophenol; 2,4-Dichlorophenol; Benzene-1,2,4-triol; 3,5-Dichlorocatechol; Tetrachlorohydroquinone; 2-Chloro-cis,cis-muconate; 3-Chloro-cis,cis-muconate; 2,4-Dichlorophenoxyacetate; 2,4-Dichloro-cis,cis-muconate; cis-1,2-Dihydrobenzene-1,2-diol; cis-4-Carboxymethylenebut-2-en-4-olide; 2-Chloro-2,5-dihydro-5-oxofuran-2-acetate; cis-2-Chloro-4-carboxymethylenebut-2-en-1,4-olide; trans-2-Chloro-4-carboxymethylenebut-2-en-1,4-olide; 3-Chlorocatechol; 6-Chlorobenzene-1,2,4-triol; 2-Chloromaleylacetate; 1,2,4-Trichlorobenzene; gamma-Pentachlorocyclohexene; 1,3,4,6-Tetrachloro-1,4-cyclohexadiene; 2,4,5-Trichloro-2,5-cyclohexadiene-1-ol; 2,5-Dichloro-2,5-cyclohexadiene-1,4-diol; 2,5-Dichlorohydroquinone; Chlorohydroquinone; 2,5-Dichlorophenol; cis,cis-4-Hydroxymuconic semialdehyde; Chloroacetic acid; beta-1,2,3,4,5,6-Hexachlorocyclohexane; delta-3,4,5,6-Tetrachlorocyclohexene; Chlorobenzene; Lindane; 4-Chlorophenoxyacetate; 5-Chloro-2-hydroxymuconic semialdehyde; Protoanemonin; cis-Acetylacrylate; 1,4-Dichlorobenzene; 3,6-Dichloro-cis-1,2-dihydroxycyclohexa-3,5-diene; 3,6-Dichlorocatechol; 2,5-Dichloro-cis,cis-muconate; 2,6-Dichlorophenol; 2,6-Dichlorohydroquinone; 2,4,6-Trichlorophenol; 2,3,6-Trichlorohydroquinone; 2,4,5-Trichlorophenoxyacetic acid; 2,4,5-Trichlorophenol; 5-Chloro-1,2,4-trihydroxybenzene; 2-Hydroxy-1,4-benzoquinone; 5,6-Dichloro-1,3-cyclohexadiene; 3,4,6-Trichlorocatechol; 3,4,6-Trichloro-cis-1,2-dihydroxycyclohexa-3,5-diene; 2,3,5-Trichloro-cis,cis-muconate; 2,5-Dichloro-carboxymethylenebut-2-en-4-olide; 2,5-Dichloro-4-oxohex-2-enedioate; 2-Chloro-3-oxoadipate; 3-Chloro-cis-1,2-dihydroxycyclohexa-3,5-diene; trans-4-Carboxymethylenebut-2-en-4-olide; 2,4-Dichloroaniline; 4-Chloroaniline; beta-2,3,4,5,6-Pentachlorocyclohexanol; beta-2,3,5,6-Tetrachloro-1,4-cyclohexanediol; 3-Chloro-2-hydroxymuconic semialdehyde; 1,2,3,4-Tetrachlorobenzene; cis-Chlorobenzene dihydrodiol; Tetrachlorocatechol; Tetrachloro-cis,cis-muconate; 2,3,5-Trichlorodienelactone; 2,3,5-Trichloromaleylacetate; 2,4-Dichloro-3-oxoadipate; Chloranil; 2,6-Dichloro-p-benzoquinone; 2,5-Dichloro-p-benzoquinone; 5-Chloro-2-hydroxy-p-benzoquinone

[Related pathways]
- Citrate cycle (TCA cycle); Benzoate degradation; Glyoxylate and dicarboxylate metabolism
